UMP biosynthesis via de novo pathway in Pelecanoides urinatrix

Class: Pyrimidine metabolism. Proteins placed by automatic annotation (unreviewed entries).

Sub-pathway: orotate from (S)-dihydroorotate (quinone route)
Step 1 of 1: dihydroorotate dehydrogenase (quinone) (EC 1.3.5.2). Genes: Dhodh (PELURI_R05488, A0A7L3C0R7)
  (S)-dihydroorotate + a quinone = orotate + a quinol [RHEA:30187]

Sub-pathway: UMP from orotate
Step 2 of 2: orotidine-5'-phosphate decarboxylase (EC 4.1.1.23); orotate phosphoribosyltransferase (EC 2.4.2.10). Genes: Umps (PELURI_R03759, A0A7L3BIY7)
  orotidine 5'-phosphate + H(+) = UMP + CO2 [RHEA:11596]
  orotidine 5'-phosphate + diphosphate = orotate + 5-phospho-alpha-D-ribose 1-diphosphate [RHEA:10380]
